Cysteine and methionine metabolism in Prevotella illustrans
Subsystem of 2800387.3 (emmamglass/ProbioticsAndWomensHealth), a genome-scale metabolic model of Prevotella illustrans. It holds 23 reactions and 23 genes.
The model file names no subsystems; reactions are grouped by the subsystem or pathway that their identifiers have in BiGG, VMH, KEGG or MetaCyc, so a group may be only a fragment of its pathway.
Identifiers like poc:NCTC13071_02502 are KEGG genes, often of other species, which seem to stand in for this genome's matching genes.

reaction | equation | compartment | EC | gene rule | PMID
L-Cystine L-Cysteine-Lyase (Deaminating) | L-Cystine + H2O ⇌ Thiocysteine + NH3 + Pyruvate | cytosol | 4.4.1.1, 4.4.1.8 | poc:NCTC13071_02502 | -
Beta-cystathionase | (2R)-2-azaniumyl-4-{[(2R)-2-azaniumyl-2-carboxylatoethyl]sulfanyl}butanoate + H2O → Homocysteine + NH3 + Pyruvate | cytosol | 4.4.1.8 | poc:NCTC13071_02502 | -
5-Methyltetrahydropteroyltriglutamate---Homocysteine S-Methyltransferase | 5-Methyltetrahydropteroyltri-L-glutamate + Homocysteine → Tetrahydropteroyltri-L-glutamate + L-Methionine | cytosol | 2.1.1.14 | pdn:HMPREF9137_0954 | -
L-methionine:oxidized-thioredoxin S-oxidoreductase | L-Methionine + trdox + H2O ⇌ L-Methionine S-oxide + trdrd | cytosol | 1.8.4.13, 1.8.4.14 | peo:AS203_03675 | -
Methionine Adenosyltransferase | H2O + ATP + L-Methionine → Phosphate + PPi + S-Adenosyl-L-methionine + H+ | cytosol | 2.5.1.6 | poc:NCTC13071_00616 | -
DNA (cytosine-5-)-methyltransferase | S-Adenosyl-L-methionine + DNA cytosine ⇌ S-Adenosyl-homocysteine + DNA 5-methylcytosine + H+ | cytosol | 2.1.1.37 | dsw:QR90_05065 or mani:DP067_03585 or ebh:BSEPE_1405 | -
S-Adenosyl-L-homocysteine homocysteinylribohydrolase | H2O + S-Adenosyl-homocysteine ⇌ S-Ribosylhomocysteine + Adenine | cytosol | 3.2.2.9 | pje:CRM71_13105 | -
5'-methylthioadenosine nucleosidase | 5-Methylthioadenosine + H2O ⇌ 5-Methylthio-D-ribose + Adenine | cytosol | 3.2.2.16, 3.2.2.9 | pje:CRM71_13105 | -
S-(5-deoxy-D-ribos-5-yl)-L-homocysteine homocysteine-lyase[(4S)-4,5-dihydroxypentan-2,3-dione-forming] | S-Ribosylhomocysteine → N-(3-Oxododecanoyl)homoserine lactone + Homocysteine | cytosol | 4.4.1.21 | poc:NCTC13071_02429 | -
5-Methyltetrahydrofolate:L-homocysteine S-methyltransferase | 5-Methyltetrahydrofolate + Homocysteine ⇌ L-Methionine + Tetrahydrofolate | cytosol | 2.1.1.13 | daa:AKL17_2636 | -
2-keto-4-methylthiobutyrate transamination | 4-methylthio 2-oxobutyrate + L-Glutamate ⇌ 2-Oxoglutarate + L-Methionine | cytosol | 2.6.1.5, 2.6.1.57 | mdv:C5Q96_00430 | -
L-Cysteate:2-oxoglutarate aminotransferase | L-Cysteate + 2-Oxoglutarate ⇌ 3-Sulfopyruvate + L-Glutamate | cytosol | 2.6.1.1 | pru:PRU_1300 or poc:NCTC13071_02327 | -
3-Sulfino-L-Alanine:2-Oxoglutarate Aminotransferase | 3-Sulfinoalanine + 2-Oxoglutarate ⇌ 3-Sulfinopyruvate + L-Glutamate | cytosol | 2.6.1.1 | pru:PRU_1300 or poc:NCTC13071_02327 | -
CGT | Mercaptopyruvate + L-Glutamate ⇌ 2-Oxoglutarate + L-Cysteine | cytosol | 2.6.1.1, 2.6.1.3 | pru:PRU_1300 or poc:NCTC13071_02327 | -
L-Cysteine Hydrogen-Sulfide-Lyase (Deaminating; Pyruvate-Forming) | H2O + L-Cysteine → NH3 + Pyruvate + H+ + H2S | cytosol | 4.1.99.1, 4.4.1.1, 4.4.1.28 | poc:NCTC13071_02502 or mig:Metig_0767 | -
Cysteine Synthase | H2S + O-Acetyl-L-serine → Acetate + L-Cysteine | cytosol | 2.5.1.47, 2.5.1.65 | pdt:Prede_0975 or pfla:Pflav_073950 | -
O-Acetyl-L-Homoserine:Hydrogen Sulfide S-(3-Amino-3-Carboxypropyl)Transferase | O-Acetyl-L-homoserine + H2S → Acetate + Homocysteine | cytosol | 2.5.1.49, 4.2.99.10 | pfus:ADJ77_11910 | -
(R)-2-hydroxyacid:NAD+ oxidoreductase | (2R)-3-Sulfolactate + NAD ⇌ NADH + H+ + 3-Sulfopyruvate | cytosol | 1.1.1.272, 1.1.1.337 | poc:NCTC13071_00263 | -
L-Methionine methanethiol-lyase (deaminating) | H2O + L-Methionine → MTTL + NH3 + 2-Oxobutyrate | cytosol | 4.4.1.11 | cbi:CLJ_B0032 | -
Serine Acetyltransferase | Acetyl-CoA + L-Serine ⇌ CoA + O-Acetyl-L-serine | cytosol | 2.3.1.30 | poc:NCTC13071_02062 or mpl:Mpal_1220 | -
Homoserine O-Succinyltransferase | Succinyl-CoA + L-Homoserine → O-Succinyl-L-homoserine + CoA | cytosol | 2.3.1.46 | pdt:Prede_2089 | -
Acetyl-CoA:L-homoserine O-acetyltransferase | Acetyl-CoA + L-Homoserine → CoA + O-Acetyl-L-homoserine | cytosol | 2.3.1.31 | pdt:Prede_2089 | -
L-Serine hydro-lyase (deaminating) | L-Serine ⇌ Dehydroalanine + H2O | cytosol | 4.3.1.17 | pdn:HMPREF9137_1128 | -

Genes: peo:AS203_03675, dsw:QR90_05065, mani:DP067_03585, ebh:BSEPE_1405, pdt:Prede_0975, pfla:Pflav_073950, poc:NCTC13071_00616, poc:NCTC13071_02502, mig:Metig_0767, poc:NCTC13071_02062, mpl:Mpal_1220, mdv:C5Q96_00430, pfus:ADJ77_11910, pdt:Prede_2089, pru:PRU_1300, poc:NCTC13071_02327, pdn:HMPREF9137_0954, poc:NCTC13071_00263, daa:AKL17_2636, cbi:CLJ_B0032, pdn:HMPREF9137_1128, pje:CRM71_13105, poc:NCTC13071_02429